Glyoxylate cycle in Allopseudospirillum japonicum

Class: Carbohydrate metabolism. Proteins placed by automatic annotation (unreviewed entries).

Sub-pathway: (S)-malate from isocitrate
Step 2 of 2: malate synthase (EC 2.3.3.9). Genes: glcB (SAMN05421831_1184, A0A1H6UIM0)
  glyoxylate + acetyl-CoA + H2O = (S)-malate + CoA + H(+) [RHEA:18181]
